# Aminoacyl-tRNA biosynthesis - Bacillus aerophilus
KEGG pathway baer00970
Organism: Bacillus aerophilus (Prokaryotes > Bacteria > Bacilli > Bacillus)
Genes are placed on KEGG's reference pathway by orthology. The organism may not use every step.
Class: Genetic Information Processing > Translation

[Reactions]
* L-Tyrosine => L-Tyrosyl-tRNA(Tyr). ATP + L-Tyrosine + tRNA(Tyr) <=> AMP + Diphosphate + L-Tyrosyl-tRNA(Tyr) (R02918, EC 6.1.1.1). Catalysed by tyrosyl-tRNA synthetase: BAE_01595.
* L-Alanine => L-Alanyl-tRNA. ATP + L-Alanine + tRNA(Ala) <=> AMP + Diphosphate + L-Alanyl-tRNA (R03038, EC 6.1.1.7). Catalysed by alanyl-tRNA synthetase: BAE_00400.
* L-Arginine => L-Arginyl-tRNA(Arg). ATP + L-Arginine + tRNA(Arg) <=> AMP + Diphosphate + L-Arginyl-tRNA(Arg) (R03646, EC 6.1.1.19). Catalysed by arginyl-tRNA synthetase: BAE_05790.
* L-Asparagine => L-Asparaginyl-tRNA(Asn). ATP + L-Asparagine + tRNA(Asn) <=> AMP + Diphosphate + L-Asparaginyl-tRNA(Asn) (R03648, EC 6.1.1.22). Catalysed by asparaginyl-tRNA synthetase: asnC (BAE_17740).
* L-Asparaginyl-tRNA(Asn) => L-Aspartyl-tRNA(Asn). L-Asparaginyl-tRNA(Asn) + L-Glutamate + Orthophosphate + ADP <=> L-Aspartyl-tRNA(Asn) + L-Glutamine + ATP + H2O (R04212, EC 6.3.5.6). Catalysed by aspartyl-tRNA(Asn)/glutamyl-tRNA(Gln) amidotransferase subunit A: gatA (BAE_10985); aspartyl-tRNA(Asn)/glutamyl-tRNA(Gln) amidotransferase subunit B: BAE_10990; aspartyl-tRNA(Asn)/glutamyl-tRNA(Gln) amidotransferase subunit C: BAE_10980.
* L-Cysteine => L-Cysteinyl-tRNA(Cys). ATP + L-Cysteine + tRNA(Cys) <=> AMP + Diphosphate + L-Cysteinyl-tRNA(Cys) (R03650, EC 6.1.1.16). Catalysed by cysteinyl-tRNA synthetase: cysS (BAE_08160).
* L-Glutamate => L-Glutamyl-tRNA(Gln). ATP + L-Glutamate + tRNA(Gln) <=> AMP + Diphosphate + L-Glutamyl-tRNA(Gln) (R03651, EC 6.1.1.24). Catalysed by nondiscriminating glutamyl-tRNA synthetase: BAE_08150.
* Glutaminyl-tRNA => L-Glutamyl-tRNA(Gln). Glutaminyl-tRNA + L-Glutamate + Orthophosphate + ADP <=> L-Glutamyl-tRNA(Gln) + L-Glutamine + ATP + H2O (R03905, EC 6.3.5.7). Catalysed by aspartyl-tRNA(Asn)/glutamyl-tRNA(Gln) amidotransferase subunit A: gatA; aspartyl-tRNA(Asn)/glutamyl-tRNA(Gln) amidotransferase subunit B: BAE_10990; aspartyl-tRNA(Asn)/glutamyl-tRNA(Gln) amidotransferase subunit C: BAE_10980.
* Glycine => Glycyl-tRNA(Gly). ATP + Glycine + tRNA(Gly) <=> AMP + Diphosphate + Glycyl-tRNA(Gly) (R03654, EC 6.1.1.14). Catalysed by glycyl-tRNA synthetase alpha chain: glyQ (BAE_19205); glycyl-tRNA synthetase beta chain: BAE_19200.
* L-Histidine => L-Histidyl-tRNA(His). ATP + L-Histidine + tRNA(His) <=> AMP + Diphosphate + L-Histidyl-tRNA(His) (R03655, EC 6.1.1.21). Catalysed by histidyl-tRNA synthetase: BAE_00490.
* L-Isoleucine => L-Isoleucyl-tRNA(Ile). ATP + L-Isoleucine + tRNA(Ile) <=> AMP + Diphosphate + L-Isoleucyl-tRNA(Ile) (R03656, EC 6.1.1.5). Catalysed by isoleucyl-tRNA synthetase: BAE_15100.
* L-Leucine => L-Leucyl-tRNA. ATP + L-Leucine + tRNA(Leu) <=> AMP + Diphosphate + L-Leucyl-tRNA (R03657, EC 6.1.1.4). Catalysed by leucyl-tRNA synthetase: BAE_01860.
* L-Lysine => L-Lysyl-tRNA. ATP + L-Lysine + tRNA(Lys) <=> AMP + Diphosphate + L-Lysyl-tRNA (R03658, EC 6.1.1.6). Catalysed by lysyl-tRNA synthetase, class II: lysS (BAE_08025).
* L-Methionine => L-Methionyl-tRNA. ATP + L-Methionine + tRNA(Met) <=> AMP + Diphosphate + L-Methionyl-tRNA (R03659, EC 6.1.1.10). Catalysed by methionyl-tRNA synthetase: BAE_07795.
* L-Methionyl-tRNA + 10-Formyltetrahydrofolate <=> Tetrahydrofolate + N-Formylmethionyl-tRNA (R03940, EC 2.1.2.9). Catalysed by methionyl-tRNA formyltransferase: BAE_15255.
* L-Phenylalanine => L-Phenylalanyl-tRNA(Phe). ATP + L-Phenylalanine + tRNA(Phe) <=> AMP + Diphosphate + L-Phenylalanyl-tRNA(Phe) (R03660, EC 6.1.1.20). Catalysed by phenylalanyl-tRNA synthetase alpha chain: BAE_01095; phenylalanyl-tRNA synthetase beta chain: BAE_01090.
* L-Proline => L-Prolyl-tRNA(Pro). ATP + L-Proline + tRNA(Pro) <=> AMP + Diphosphate + L-Prolyl-tRNA(Pro) (R03661, EC 6.1.1.15). Catalysed by prolyl-tRNA synthetase: BAE_08880, BAE_15675.
* L-Serine => L-Seryl-tRNA(Ser). ATP + L-Serine + tRNA(Ser) <=> AMP + Diphosphate + L-Seryl-tRNA(Ser) (R03662, EC 6.1.1.11). Catalysed by seryl-tRNA synthetase: BAE_07625.
* L-Threonine => L-Threonyl-tRNA(Thr). ATP + L-Threonine + tRNA(Thr) <=> AMP + Diphosphate + L-Threonyl-tRNA(Thr) (R03663, EC 6.1.1.3). Catalysed by threonyl-tRNA synthetase: BAE_01160, BAE_11550.
* L-Tryptophan => L-Tryptophanyl-tRNA(Trp). ATP + L-Tryptophan + tRNA(Trp) <=> AMP + Diphosphate + L-Tryptophanyl-tRNA(Trp) (R03664, EC 6.1.1.2). Catalysed by tryptophanyl-tRNA synthetase: trpS (BAE_13270).
* L-Valine => L-Valyl-tRNA(Val). ATP + L-Valine + tRNA(Val) <=> AMP + Diphosphate + L-Valyl-tRNA(Val) (R03665, EC 6.1.1.9). Catalysed by valyl-tRNA synthetase: BAE_00740.
* L-Aspartate => L-Aspartyl-tRNA(Asp). tRNA(Asp) + L-Aspartate + ATP <=> L-Aspartyl-tRNA(Asp) + Diphosphate + AMP (R05577, EC 6.1.1.12). Catalysed by aspartyl-tRNA synthetase: BAE_00485.
* L-Glutamate => L-Glutamyl-tRNA(Glu). tRNA(Glu) + L-Glutamate + ATP <=> L-Glutamyl-tRNA(Glu) + Diphosphate + AMP (R05578, EC 6.1.1.24). Catalysed by nondiscriminating glutamyl-tRNA synthetase: BAE_08150.
* L-Serine => L-Seryl-tRNA(Sec). ATP + L-Serine + tRNA(Sec) <=> AMP + Diphosphate + L-Seryl-tRNA(Sec) (R08218, EC 6.1.1.11). Catalysed by seryl-tRNA synthetase: BAE_07625.

[Other genes on the map]
* BAE_02210: tRNA-Ala [K14218]
* BAE_02330: tRNA-Ala [K14218]
* BAE_07580: tRNA-Ala [K14218]
* BAE_07705: tRNA-Ala [K14218]
* BAE_08085: tRNA-Ala [K14218]
* BAE_00925: tRNA-Arg [K14219]
* BAE_02220: tRNA-Arg [K14219]
* BAE_04490: tRNA-Arg [K14219]
* BAE_08075: tRNA-Arg [K14219]
* BAE_10490: tRNA-Arg [K14219]
* BAE_02160: tRNA-Asn [K14220]
* BAE_08520: tRNA-Asn [K14220]
* BAE_10225: tRNA-Asn [K14220]
* BAE_11910: tRNA-Asn [K14220]
* BAE_02185: tRNA-Asp [K14221]
* BAE_07270: tRNA-Asp [K14221]
* BAE_10520: tRNA-Asp [K14221]
* BAE_11935: tRNA-Asp [K14221]
* BAE_11975: tRNA-Cys [K14222]
* BAE_08600: tRNA-Gln [K14223]
* BAE_10240: tRNA-Gln [K14223]
* BAE_11965: tRNA-Gln [K14223]
* BAE_18940: tRNA-Gln [K14223]
* BAE_02150: tRNA-Glu [K14224]
* BAE_07275: tRNA-Glu [K14224]
* BAE_07930: tRNA-Glu [K14224]
* BAE_08580: tRNA-Glu [K14224]
* BAE_10235: tRNA-Glu [K14224]
* BAE_11920: tRNA-Glu [K14224]
* BAE_02170: tRNA-Gly [K14225]
* BAE_02230: tRNA-Gly [K14225]
* BAE_08065: tRNA-Gly [K14225]
* BAE_10495: tRNA-Gly [K14225]
* BAE_11970: tRNA-Gly [K14225]
* BAE_12115: tRNA-Gly [K14225]
* BAE_02175: tRNA-His [K14226]
* BAE_11960: tRNA-His [K14226]
* BAE_02165: tRNA-Ile [K14227]
* BAE_07575: tRNA-Ile [K14227]
* BAE_07700: tRNA-Ile [K14227]
* BAE_02225: tRNA-Leu [K14228]
* BAE_02235: tRNA-Leu [K14228]
* BAE_08060: tRNA-Leu [K14228]
* BAE_08070: tRNA-Leu [K14228]
* BAE_10250: tRNA-Leu [K14228]
* BAE_10255: tRNA-Leu [K14228]
* BAE_11980: tRNA-Leu [K14228]
* BAE_11985: tRNA-Leu [K14228]
* BAE_02240: tRNA-Lys [K14229]
* BAE_07280: tRNA-Lys [K14229]
* BAE_08055: tRNA-Lys [K14229]
* BAE_10245: tRNA-Lys [K14229]
* BAE_02190: tRNA-Met [K14230]
* BAE_02200: tRNA-Met [K14230]
* BAE_02205: tRNA-Met [K14230]
* BAE_07925: tRNA-Met [K14230]
* BAE_10515: tRNA-Met [K14230]
* BAE_11930: tRNA-Met [K14230]
* BAE_02180: tRNA-Phe [K14231]
* BAE_07265: tRNA-Phe [K14231]
* BAE_11940: tRNA-Phe [K14231]
* BAE_02215: tRNA-Pro [K14232]
* BAE_08080: tRNA-Pro [K14232]
* BAE_02155: tRNA-Ser [K14233]
* BAE_02195: tRNA-Ser [K14233]
* BAE_07635: tRNA-Ser [K14233]
* BAE_10230: tRNA-Ser [K14233]
* BAE_11915: tRNA-Ser [K14233]
* BAE_02245: tRNA-Thr [K14234]
* BAE_08050: tRNA-Thr [K14234]
* BAE_08525: tRNA-Thr [K14234]
* BAE_08590: tRNA-Thr [K14234]
* BAE_11945: tRNA-Thr [K14234]
* BAE_11955: tRNA-Trp [K14235]
* BAE_08595: tRNA-Tyr [K14236]
* BAE_11950: tRNA-Tyr [K14236]
* BAE_02250: tRNA-Val [K14237]
* BAE_08045: tRNA-Val [K14237]
* BAE_08585: tRNA-Val [K14237]
* BAE_11925: tRNA-Val [K14237]
* BAE_13525: tRNA-Val [K14237]

[Compounds on the reference map, across all species]
L-Glutamate; Glycine; L-Alanine; L-Lysine; L-Aspartate; L-Arginine; L-Glutamine; L-Serine; L-Methionine; L-Tryptophan; L-Phenylalanine; L-Tyrosine; L-Cysteine; Tetrahydrofolate; L-Leucine; L-Histidine; L-Proline; L-Asparagine; L-Valine; L-Threonine; 10-Formyltetrahydrofolate; L-Isoleucine; L-Alanyl-tRNA; O-Phospho-L-serine; L-Lysyl-tRNA; L-Leucyl-tRNA; L-Arginyl-tRNA(Arg); Glutaminyl-tRNA; Glycyl-tRNA(Gly); L-Methionyl-tRNA; L-Seryl-tRNA(Ser); L-Valyl-tRNA(Val); L-Prolyl-tRNA(Pro); L-Tyrosyl-tRNA(Tyr); L-Aspartyl-tRNA(Asp); L-Glutamyl-tRNA(Glu); L-Histidyl-tRNA(His); L-Threonyl-tRNA(Thr); L-Cysteinyl-tRNA(Cys); L-Isoleucyl-tRNA(Ile); N-Formylmethionyl-tRNA; L-Asparaginyl-tRNA(Asn); L-Phenylalanyl-tRNA(Phe); L-Tryptophanyl-tRNA(Trp); L-Glutamyl-tRNA(Gln); L-Aspartyl-tRNA(Asn); L-Seryl-tRNA(Sec); L-Selenocysteinyl-tRNA(Sec); L-Pyrrolysine; O-Phosphoseryl-tRNA(Sec); O-Phosphoseryl-tRNA(Cys); L-Pyrrolysyl-tRNA(Pyl)

[Related pathways]
* Alanine, aspartate and glutamate metabolism; Glycine, serine and threonine metabolism; Cysteine and methionine metabolism; Valine, leucine and isoleucine biosynthesis; Lysine biosynthesis; Arginine and proline metabolism; Histidine metabolism; Tryptophan metabolism; Phenylalanine, tyrosine and tryptophan biosynthesis
